# Cyp4f40
Organism: Mus musculus (translated from human by orthology)
Evidence: text mining, prediction, high-throughput screens or automatic expansion of pathway diagrams; not curated as such by hand
Identifier: G3UW81

Text-mined or predicted regulation:
- Srebf1 (Sterol regulatory element-binding protein 1) induces transcription of Cyp4f40 [TFactS, DoRothEA confidence D; PMID 17142457]
- Srebf2 (Sterol regulatory element-binding protein 2) induces transcription of Cyp4f40 [TFactS, DoRothEA confidence D; PMID 17142457]
- Transcription factors without a cited paper, each regulates transcription of Cyp4f40: Cebpa, Ctcf, E2f1, Egr1, Fos, Gata3, Stat1, Tfap2c [PAZAR, DoRothEA confidence D]; Esr1 [JASPAR, PAZAR, DoRothEA confidence C]; Hnf4a [ARACNe-GTEx, HOCOMOCO, JASPAR, PAZAR, DoRothEA confidence B]; Nr3c1 [ENCODE-proximal]; Tp53 [HOCOMOCO, JASPAR, PAZAR, DoRothEA confidence C]